# Cationic antimicrobial peptide (CAMP) resistance - Escherichia marmotae
KEGG pathway ema01503
Organism: Escherichia marmotae (Prokaryotes > Bacteria > Enterobacteria > Escherichia)
The steps and any description are KEGG's general ones. This genome's genes are matched to them by orthology.
Class: Human Diseases > Drug resistance: antimicrobial

## Interactions and regulation (reference wiring, genes placed by orthology)
Key: -> activation, -| inhibition, => induced expression, =| repressed expression, --- binding, -+- dissociation, ..> indirect effect, -/- lost interaction, ... state change.
C18G peptide -> C1192_06585 [phoQ]
C1192_06585 [phoQ] -> C1192_06580 [phoP]
C1192_06580 [phoP] => C1192_00620 [arnB]; C1192_00615 [arnC]; C1192_00610 [arnA]; C1192_00605 [arnD]; C1192_00600 [arnT]; C1192_00595 [arnE]; C1192_00590 [arnF]; C1192_00585 [pmrD]
C1192_00585 [pmrD] -> C1192_19450 [basR]
C1192_19450 [basR] => C1192_00620 [arnB]; C1192_00615 [arnC]; C1192_00610 [arnA]; C1192_00605 [arnD]; C1192_00600 [arnT]; C1192_00595 [arnE]; C1192_00590 [arnF]; C1192_19445 [eptA]
C1192_19455 [basS] -> C1192_19450 [basR]
C1192_05555 [sapA] --- C1192_05560 [sapB]
sapD --- C1192_05560 [sapB]
sapF --- sapC
C1192_11955 [cutF] -> C1192_17765 [cpxA]
C1192_17765 [cpxA] -> C1192_17770 [cpxR]
C1192_17770 [cpxR] => amiC/C1192_23260 [amiABC]/C1192_19135 [amiABC]; C1192_06670 [ldtA_B_C_E]; C1192_12130 [degP]; C1192_16220 [dsbA]; C1192_04940 [marA]
C1192_04940 [marA] => C1192_10315 [acrA]/C1192_05595 [acrA]; C1192_10320 [acrB]; C1192_20325 [tolC]
C1192_10315 [acrA]/C1192_05595 [acrA] --- C1192_10320 [acrB]
the complex of C1192_10315 [acrA]/C1192_05595 [acrA] + C1192_10320 [acrB] --- C1192_20325 [tolC]
C1192_12020 [lpxA] -> KDO2-lipid A

## Genes
C1192_06585: two-component system sensor histidine kinase PhoQ [K07637; EC 2.7.13.3]
C1192_06580: two-component system response regulator PhoP [K07660]
C1192_15755: kdo(2)-lipid
C1192_00620: UDP-4-amino-4-deoxy-L-arabinose aminotransferase [K07806; EC 2.6.1.87]
C1192_00615: undecaprenyl-phosphate 4-deoxy-4-formamido-L-arabinose transferase [K10012; EC 2.4.2.53]
C1192_00610: bifunctional UDP-4-amino-4-deoxy-L-arabinose formyltransferase/UDP-glucuronic acid oxidase ArnA [K10011; EC 2.1.2.13, 1.1.1.305]
C1192_00605: 4-deoxy-4-formamido-L-arabinose-phosphoundecaprenol deformylase [K13014; EC 3.5.1.-]
C1192_00600: lipid IV(A) 4-amino-4-deoxy-L-arabinosyltransferase [K07264; EC 2.4.2.43]
C1192_00595: 4-amino-4-deoxy-L-arabinose-phospho-UDP flippase [K12962]
C1192_00590: 4-amino-4-deoxy-L-arabinose-phospho-UDP flippase [K12963]
C1192_00585: signal transduction protein PmrD [K19238]
C1192_19455: two-component system sensor histidine kinase BasS [K07643; EC 2.7.13.3]
C1192_19450: two-component system response regulator BasR [K07771]
C1192_19445: phosphoethanolamine transferase EptA [K03760; EC 2.7.8.43]
C1192_05555: peptide ABC transporter substrate-binding protein SapA [K19226]
C1192_05560: peptide ABC transporter permease [K19227]
sapC (C1192_05565): peptide ABC transporter permease SapC [K19228]
sapD (C1192_05570): peptide ABC transporter ATP-binding protein SapD [K19229]
sapF (C1192_05575): peptide ABC transporter ATP-binding protein SapF [K19230]
C1192_11955: copper homeostasis/adhesion lipoprotein NlpE [K06079]
C1192_17765: two-component system sensor histidine kinase CpxA [K07640; EC 2.7.13.3]
C1192_17770: DNA-binding response regulator [K07662]
C1192_23260: N-acetylmuramoyl-L-alanine amidase AmiA [K01448; EC 3.5.1.28]
amiC (C1192_21495): N-acetylmuramoyl-L-alanine amidase [K01448; EC 3.5.1.28]
C1192_19135: N-acetylmuramoyl-L-alanine amidase AmiB [K01448; EC 3.5.1.28]
C1192_06670: LysM peptidoglycan-binding domain-containing protein [K19236]
C1192_12130: periplasmic serine endoprotease DegP [K04771; EC 3.4.21.107]
C1192_16220: protein disulfide oxidoreductase DsbA [K03673; EC 1.8.4.15]
C1192_14675: peptidylprolyl isomerase
C1192_04940: MDR efflux pump AcrAB transcriptional activator MarA [K13632]
C1192_10315: MexE family multidrug efflux RND transporter periplasmic adaptor subunit [K03585]
C1192_05595: MexE family multidrug efflux RND transporter periplasmic adaptor subunit [K03585]
C1192_10320: multidrug efflux RND transporter permease subunit [K18138]
C1192_20325: outer membrane channel protein TolC [K12340]
C1192_12020: acyl-ACP--UDP-N-acetylglucosamine O-acyltransferase [K00677; EC 2.3.1.129]
